Arginine and proline metabolism - Desulfomicrobium orale
KEGG pathway doa00330
Organism: Desulfomicrobium orale (Prokaryotes > Bacteria > Thermodesulfobacteriota > Desulfomicrobium)
Derived from the reference map by orthology, which does not show that the pathway is active here.
Class: Metabolism > Amino acid metabolism

Proline biosynthesis, glutamate => proline (module M00015, complete in this genome)
(1) L-Glutamate => L-Glutamyl 5-phosphate. ATP + L-Glutamate <=> ADP + L-Glutamyl 5-phosphate (R00239, EC 2.7.2.11). Catalysed by glutamate 5-kinase: AXF15_06735.
(2) L-Glutamyl 5-phosphate => L-Glutamate 5-semialdehyde. L-Glutamate 5-semialdehyde + Orthophosphate + NADP+ <=> L-Glutamyl 5-phosphate + NADPH + H+ (R03313, EC 1.2.1.41). Catalysed by glutamate-5-semialdehyde dehydrogenase: AXF15_06910.
(3) L-Glutamate 5-semialdehyde <=> (S)-1-Pyrroline-5-carboxylate. L-Glutamate 5-semialdehyde <=> (S)-1-Pyrroline-5-carboxylate + H2O (R03314). Non-enzymatic.
(4) (S)-1-Pyrroline-5-carboxylate <=> L-Proline. L-Proline + NADP+ <=> (S)-1-Pyrroline-5-carboxylate + NADPH + H+ (R01251, EC 1.5.1.2). Catalysed by pyrroline-5-carboxylate reductase: AXF15_03715.

Proline degradation, proline => glutamate (module M00970, complete in this genome)
(1) L-Proline => (S)-1-Pyrroline-5-carboxylate. L-Proline + Quinone <=> (S)-1-Pyrroline-5-carboxylate + Hydroquinone (R01253, EC 1.5.5.2). Catalysed by RHH-type transcriptional regulator, proline utilization regulon repressor / proline dehydrogenase / delta 1-pyrroline-5-carboxylate dehydrogenase: AXF15_04990.
(2) (S)-1-Pyrroline-5-carboxylate <=> L-Glutamate 5-semialdehyde. L-Glutamate 5-semialdehyde <=> (S)-1-Pyrroline-5-carboxylate + H2O (R03314). Non-enzymatic.
(3) L-Glutamate 5-semialdehyde => L-Glutamate. L-Glutamate 5-semialdehyde + NADP+ + H2O <=> L-Glutamate + NADPH + H+ (R13148, EC 1.2.1.88). Catalysed by RHH-type transcriptional regulator, proline utilization regulon repressor / proline dehydrogenase / delta 1-pyrroline-5-carboxylate dehydrogenase: AXF15_04990.

Polyamine biosynthesis, arginine => agmatine => putrescine => spermidine (module M00133, partly present)
(1) L-Arginine => Agmatine. L-Arginine <=> Agmatine + CO2 (R00566, EC 4.1.1.19). Catalysed by arginine decarboxylase: AXF15_12040.
(2) Agmatine => Putrescine. Agmatine + H2O <=> Putrescine + Urea (R01157, EC 3.5.3.11). Catalysed by agmatinase: AXF15_05255, AXF15_00170.
(3) New starting compound: S-Adenosyl-L-methionine => S-Adenosylmethioninamine. Reaction R00178. No gene is listed for this step.
(4) S-Adenosylmethioninamine + Putrescine => Spermidine. Reaction R01920. No gene is listed for this step.

Further reactions
- (S)-1-Pyrroline-5-carboxylate <=> L-Proline. L-Proline + NAD+ <=> (S)-1-Pyrroline-5-carboxylate + NADH + H+ (R01248, EC 1.5.1.2). Catalysed by pyrroline-5-carboxylate reductase: AXF15_03715.
- Carboxyspermidine => Spermidine. Carboxyspermidine <=> Spermidine + CO2 (R09081, EC 4.1.1.96). Catalysed by carboxynorspermidine decarboxylase: AXF15_12020.
- L-Glutamate 5-semialdehyde => L-Glutamate. L-Glutamate 5-semialdehyde + NAD+ + H2O <=> L-Glutamate + NADH + H+ (R00245, EC 1.2.1.88). Catalysed by RHH-type transcriptional regulator, proline utilization regulon repressor / proline dehydrogenase / delta 1-pyrroline-5-carboxylate dehydrogenase: AXF15_04990.
- (S)-1-Pyrroline-5-carboxylate => L-Glutamate. (S)-1-Pyrroline-5-carboxylate + NAD+ + 2 H2O <=> L-Glutamate + NADH + H+ (R00707, EC 1.2.1.88). Catalysed by RHH-type transcriptional regulator, proline utilization regulon repressor / proline dehydrogenase / delta 1-pyrroline-5-carboxylate dehydrogenase: AXF15_04990.
- L-1-Pyrroline-3-hydroxy-5-carboxylate => Hydroxyproline. Hydroxyproline + NAD+ <=> L-1-Pyrroline-3-hydroxy-5-carboxylate + NADH + H+ (R03291, EC 1.5.1.2). Catalysed by pyrroline-5-carboxylate reductase: AXF15_03715.
- L-1-Pyrroline-3-hydroxy-5-carboxylate => Hydroxyproline. Hydroxyproline + NADP+ <=> L-1-Pyrroline-3-hydroxy-5-carboxylate + NADPH + H+ (R03293, EC 1.5.1.2). Catalysed by pyrroline-5-carboxylate reductase: AXF15_03715.
- L-4-Hydroxyglutamate semialdehyde => L-erythro-4-Hydroxyglutamate. L-erythro-4-Hydroxyglutamate + NADH + H+ <=> L-4-Hydroxyglutamate semialdehyde + NAD+ + H2O (R05051, EC 1.2.1.88). Catalysed by RHH-type transcriptional regulator, proline utilization regulon repressor / proline dehydrogenase / delta 1-pyrroline-5-carboxylate dehydrogenase: AXF15_04990.
- L-erythro-4-Hydroxyglutamate => (4R)-4-Hydroxy-2-oxoglutarate. L-erythro-4-Hydroxyglutamate + 2-Oxoglutarate <=> (4R)-4-Hydroxy-2-oxoglutarate + L-Glutamate (R05052, EC 2.6.1.1). Catalysed by aspartate aminotransferase: AXF15_03010; aspartate aminotransferase: AXF15_02480.
- L-1-Pyrroline-3-hydroxy-5-carboxylate => L-erythro-4-Hydroxyglutamate. L-1-Pyrroline-3-hydroxy-5-carboxylate + NAD+ + 2 H2O <=> L-erythro-4-Hydroxyglutamate + NADH + H+ (R04444, EC 1.2.1.88). Catalysed by RHH-type transcriptional regulator, proline utilization regulon repressor / proline dehydrogenase / delta 1-pyrroline-5-carboxylate dehydrogenase: AXF15_04990.
- L-1-Pyrroline-3-hydroxy-5-carboxylate => L-erythro-4-Hydroxyglutamate. L-1-Pyrroline-3-hydroxy-5-carboxylate + NADP+ + 2 H2O <=> L-erythro-4-Hydroxyglutamate + NADPH + H+ (R04445, EC 1.2.1.88). Catalysed by RHH-type transcriptional regulator, proline utilization regulon repressor / proline dehydrogenase / delta 1-pyrroline-5-carboxylate dehydrogenase: AXF15_04990.
- Carboxynorspermidine => Norspermidine. Carboxynorspermidine <=> Norspermidine + CO2 (R09082, EC 4.1.1.96). Catalysed by carboxynorspermidine decarboxylase: AXF15_12020.

Modules complete in this genome
- Proline biosynthesis, glutamate => proline (M00015)
- Proline degradation, proline => glutamate (M00970)
